Organism: Homo sapiens

Components:
- C1orf226 (Uncharacterized protein C1orf226, UniProt A1L170)
- NOS1AP (Carboxyl-terminal PDZ ligand of neuronal nitric oxide synthase protein, UniProt O75052)
- SCRIB (Protein scribble homolog, UniProt Q14160)

hu.MAP: huMAP3_06573.1
Evidence: machine learning method evidence used in automatic assertion (ECO:0008004)

Complex: Predicted complex C1orf226-NOS1AP-SCRIB
Complex Portal accession: CPX-10824